Glycolysis / Gluconeogenesis - Eupeodes corollae
KEGG pathway ecoe00010
Organism: Eupeodes corollae (Eukaryotes > Animals > Insects > Diptera)
Genes are placed on KEGG's reference pathway by orthology. The organism may not use every step.
Class: Metabolism > Carbohydrate metabolism

## Glycolysis (Embden-Meyerhof pathway), glucose => pyruvate (module M00001, complete in this genome)
(1) alpha-D-Glucose => alpha-D-Glucose 6-phosphate. ATP + alpha-D-Glucose <=> ADP + alpha-D-Glucose 6-phosphate (R01786, EC 2.7.1.1, 2.7.1.2). Catalysed by hexokinase: 129944317, 129949261, 129953367; glucokinase: 129949262.
(2) alpha-D-Glucose 6-phosphate <=> D-Fructose 6-phosphate (R13199, EC 5.3.1.9). Catalysed by glucose-6-phosphate isomerase: Pgi (129952778).
(3) D-Fructose 6-phosphate => D-Fructose 1,6-bisphosphate. ATP + D-Fructose 6-phosphate <=> ADP + D-Fructose 1,6-bisphosphate (R00756, EC 2.7.1.11). Catalysed by 6-phosphofructokinase 1: Pfk (129948817).
(4) D-Fructose 1,6-bisphosphate <=> Glycerone phosphate + D-Glyceraldehyde 3-phosphate (R01068, EC 4.1.2.13). Catalysed by fructose-bisphosphate aldolase, class I: 129953808.
(5) Glycerone phosphate <=> D-Glyceraldehyde 3-phosphate. D-Glyceraldehyde 3-phosphate <=> Glycerone phosphate (R01015, EC 5.3.1.1). Catalysed by triosephosphate isomerase (TIM): Tpi (129953940).
(6) D-Glyceraldehyde 3-phosphate <=> 3-Phospho-D-glyceroyl phosphate. D-Glyceraldehyde 3-phosphate + Orthophosphate + NAD+ <=> 3-Phospho-D-glyceroyl phosphate + NADH + H+ (R01061, EC 1.2.1.12). Catalysed by glyceraldehyde 3-phosphate dehydrogenase (phosphorylating): 129949431.
(7) 3-Phospho-D-glyceroyl phosphate <=> 3-Phospho-D-glycerate. ATP + 3-Phospho-D-glycerate <=> ADP + 3-Phospho-D-glyceroyl phosphate (R01512, EC 2.7.2.3). Catalysed by phosphoglycerate kinase: Pgk (129949697).
(8) 3-Phospho-D-glycerate <=> 2-Phospho-D-glycerate. 2-Phospho-D-glycerate <=> 3-Phospho-D-glycerate (R01518, EC 5.4.2.11). Catalysed by 2,3-bisphosphoglycerate-dependent phosphoglycerate mutase: 129939314, 129941617.
(9) 2-Phospho-D-glycerate <=> Phosphoenolpyruvate. 2-Phospho-D-glycerate <=> Phosphoenolpyruvate + H2O (R00658, EC 4.2.1.11). Catalysed by enolase 1/2/3: Eno (129949081).
(10) Phosphoenolpyruvate => Pyruvate. ATP + Pyruvate <=> ADP + Phosphoenolpyruvate (R00200, EC 2.7.1.40). Catalysed by pyruvate kinase: 129941367, 129947747, 129953704.

## Gluconeogenesis, oxaloacetate => fructose-6P (module M00003, complete in this genome)
(1) Oxaloacetate => Phosphoenolpyruvate. GTP + Oxaloacetate <=> GDP + Phosphoenolpyruvate + CO2 (R00431, EC 4.1.1.32). Catalysed by phosphoenolpyruvate carboxykinase (GTP): 129938551, 129939696. Alternatively: ITP + Oxaloacetate <=> IDP + Phosphoenolpyruvate + CO2 (R00726, EC 4.1.1.32). Catalysed by phosphoenolpyruvate carboxykinase (GTP): 129938551, 129939696.
(2) Phosphoenolpyruvate <=> 2-Phospho-D-glycerate. Reaction R00658 (Eno), as in step 9 of module M00001.
(3) 2-Phospho-D-glycerate <=> 3-Phospho-D-glycerate. Reaction R01518 (129939314, 129941617), as in step 8 of module M00001.
(4) 3-Phospho-D-glycerate <=> 3-Phospho-D-glyceroyl phosphate. Reaction R01512 (Pgk), as in step 7 of module M00001.
(5) 3-Phospho-D-glyceroyl phosphate <=> D-Glyceraldehyde 3-phosphate. Reaction R01061 (129949431), as in step 6 of module M00001.
(6) D-Glyceraldehyde 3-phosphate <=> Glycerone phosphate. Reaction R01015 (Tpi), as in step 5 of module M00001.
(7) Glycerone phosphate + D-Glyceraldehyde 3-phosphate <=> D-Fructose 1,6-bisphosphate. Reaction R01068 (129953808), as in step 4 of module M00001.
(8) D-Fructose 1,6-bisphosphate => D-Fructose 6-phosphate. D-Fructose 1,6-bisphosphate + H2O <=> D-Fructose 6-phosphate + Orthophosphate (R00762, EC 3.1.3.11). Catalysed by fructose-1,6-bisphosphatase I: fbp (129939727).

## Pyruvate oxidation, pyruvate => acetyl-CoA (module M00307, complete in this genome)
(1) Pyruvate + Thiamin diphosphate => 2-(alpha-Hydroxyethyl)thiamine diphosphate. Pyruvate + Thiamin diphosphate <=> 2-(alpha-Hydroxyethyl)thiamine diphosphate + CO2 (R00014, EC 1.2.4.1). Catalysed by pyruvate dehydrogenase E1 component subunit alpha: 129944649, 129948233; pyruvate dehydrogenase E1 component subunit beta: Pdhb (129941199).
(2) 2-(alpha-Hydroxyethyl)thiamine diphosphate + Enzyme N6-(lipoyl)lysine <=> [Dihydrolipoyllysine-residue acetyltransferase] S-acetyldihydrolipoyllysine + Thiamin diphosphate (R03270, EC 1.2.4.1). Catalysed by pyruvate dehydrogenase E1 component subunit alpha: 129944649, 129948233; pyruvate dehydrogenase E1 component subunit beta: Pdhb.
(3) [Dihydrolipoyllysine-residue acetyltransferase] S-acetyldihydrolipoyllysine <=> Acetyl-CoA + Enzyme N6-(dihydrolipoyl)lysine. Acetyl-CoA + Enzyme N6-(dihydrolipoyl)lysine <=> CoA + [Dihydrolipoyllysine-residue acetyltransferase] S-acetyldihydrolipoyllysine (R02569, EC 2.3.1.12). Catalysed by pyruvate dehydrogenase E2 component (dihydrolipoyllysine-residue acetyltransferase): muc (129950176).
Alternative to steps 1-3: Pyruvate => Acetyl-CoA. Pyruvate + CoA + NAD+ <=> Acetyl-CoA + CO2 + NADH + H+ (R00209, EC 1.2.1.104). Catalysed by pyruvate dehydrogenase E1 component subunit alpha: 129944649, 129948233; pyruvate dehydrogenase E1 component subunit beta: Pdhb; dihydrolipoyl dehydrogenase: 129954258; pyruvate dehydrogenase E2 component (dihydrolipoyllysine-residue acetyltransferase): muc.
(4) Enzyme N6-(dihydrolipoyl)lysine <=> Enzyme N6-(lipoyl)lysine. Enzyme N6-(dihydrolipoyl)lysine + NAD+ <=> Enzyme N6-(lipoyl)lysine + NADH + H+ (R07618, EC 1.8.1.4). Catalysed by dihydrolipoyl dehydrogenase: 129954258.

## Further reactions
alpha-D-Glucose <=> beta-D-Glucose (R01602, EC 5.1.3.3). Catalysed by aldose 1-epimerase: 129947667.
beta-D-Glucose => beta-D-Glucose 6-phosphate. ATP + beta-D-Glucose <=> ADP + beta-D-Glucose 6-phosphate (R01600, EC 2.7.1.1, 2.7.1.2). Catalysed by hexokinase: 129944317, 129949261, 129953367; glucokinase: 129949262.
alpha-D-Glucose 6-phosphate => alpha-D-Glucose. alpha-D-Glucose 6-phosphate + H2O <=> alpha-D-Glucose + Orthophosphate (R01788, EC 3.1.3.9). Catalysed by glucose-6-phosphatase: G6P (129950272).
alpha-D-Glucose 6-phosphate <=> beta-D-Glucose 6-phosphate (R02739, EC 5.1.3.15, 5.3.1.9). Catalysed by glucose-6-phosphate 1-epimerase: 129949446; glucose-6-phosphate isomerase: Pgi.
alpha-D-Glucose 6-phosphate <=> beta-D-Fructose 6-phosphate (R02740, EC 5.3.1.9). Catalysed by glucose-6-phosphate isomerase: Pgi.
2,3-Bisphospho-D-glycerate => 2-Phospho-D-glycerate. 2,3-Bisphospho-D-glycerate + H2O <=> 2-Phospho-D-glycerate + Orthophosphate (R09532, EC 3.1.3.80). Catalysed by multiple inositol-polyphosphate phosphatase / 2,3-bisphosphoglycerate 3-phosphatase: Mipp1 (129945968), 129948188.
Acetate => Acetyl-CoA. ATP + Acetate + CoA <=> AMP + Diphosphate + Acetyl-CoA (R00235, EC 6.2.1.1). Catalysed by acetyl-CoA synthetase: AcCoAS (129944236).
Acetaldehyde <=> Acetate. Acetaldehyde + NAD+ + H2O <=> Acetate + NADH + H+ (R00710, EC 1.2.1.3). Catalysed by aldehyde dehydrogenase (NAD+): 129942676, Aldh (129945774); aldehyde dehydrogenase family 7 member A1: Aldh7A1 (129944582).
Acetaldehyde <=> Acetate. Acetaldehyde + NADP+ + H2O <=> Acetate + NADPH + H+ (R00711, EC 1.2.1.5). Catalysed by aldehyde dehydrogenase (NAD(P)+): Aldh-III (129952818).
(S)-Lactate <=> Pyruvate. (S)-Lactate + NAD+ <=> Pyruvate + NADH + H+ (R00703, EC 1.1.1.27). Catalysed by L-lactate dehydrogenase: 129946696.
Ethanol <=> Acetaldehyde. Ethanol + NADP+ <=> Acetaldehyde + NADPH + H+ (R00746, EC 1.1.1.2). Catalysed by alcohol dehydrogenase (NADP+): 129943537.
Ethanol <=> Acetaldehyde. Ethanol + NAD+ <=> Acetaldehyde + NADH + H+ (R00754, EC 1.1.1.1). Catalysed by alcohol dehydrogenase: 129947910; S-(hydroxymethyl)glutathione dehydrogenase / alcohol dehydrogenase: Fdh (129940446).
D-Glucose 1-phosphate <=> alpha-D-Glucose 6-phosphate (R00959, EC 5.4.2.2). Catalysed by phosphoglucomutase: Pgm1 (129946230), Pgm2a (129951041).

## Modules complete in this genome
Glycolysis, core module involving three-carbon compounds (M00002)
Gluconeogenesis, oxaloacetate => fructose-6P (M00003)
Glycolysis (Embden-Meyerhof pathway), glucose => pyruvate (M00001)
Pyruvate oxidation, pyruvate => acetyl-CoA (M00307)
